Carbohydrate-active enzymes of one genome, by CAZy family (locus or protein name [GenBank protein]).
Glycoside Hydrolases (GH) in 21 proteins; GlycosylTransferases (GT) in 29 proteins; Carbohydrate Esterases (CE) in 2 proteins; Carbohydrate-Binding Modules (CBM) in 5 proteins

GH2 (1): B4U42_08825 [AWY46052.1]
GH3 (1): B4U42_03780 [AWY45150.1]
GH13 (1): Amy2 (fragment) [AAZ67622.1]
GH23 (3): B4U42_03025 [AWY45024.1]; B4U42_01610 [AWY44784.1]; B4U42_06705 [AWY45665.1]
GH24 (5): B4U42_03125 [AWY45037.1]; B4U42_05355 [AWY45433.1]; B4U42_05505 [AWY45460.1]; B4U42_04950 [AWY45362.1]; B4U42_06320 [AWY45603.1]
GH29 (1): B4U42_00230 [AWY44563.1]
GH32 (1): B4U42_02825 [AWY44989.1]
GH33 (1): B4U42_11815 [AWY46572.1]
GH35 (1): B4U42_07530 [AWY45817.1]
GH77 (1): B4U42_07325 [AWY45780.1]
GH102 (1): B4U42_05620 [AWY45478.1]
GH103 (1): B4U42_04800 [AWY46651.1]
GHnc (1): B4U42_00895 [AWY44668.1]
GT2 (4): B4U42_03640 [AWY45128.1]; B4U42_09015 [AWY46087.1]; B4U42_08275 [AWY45955.1]; B4U42_09020 [AWY46088.1]
GT4 (3): ORF (fragment) [AAZ67651.1]; B4U42_03820 [AWY45158.1]; B4U42_03815 [AWY45157.1]
GT5 (1): B4U42_07060 [AWY45731.1]
GT9 (4): B4U42_01780 [AWY44815.1]; B4U42_03600 [AWY45120.1]; B4U42_03800 [AWY45154.1]; B4U42_02415 (WaaF) [AWY44918.1]
GT19 (1): B4U42_03545 [AWY45109.1]
GT25 (2): B4U42_03810 [AWY45156.1]; B4U42_03825 [AWY45159.1]
GT26 (1): B4U42_02600 [AWY44949.1]
GT28 (1): B4U42_07900 (MurG) [AWY45888.1]
GT30 (1): B4U42_00595 [AWY44623.1]
GT32 (1): B4U42_02760 [AWY44978.1]
GT35 (2): B4U42_04770 [AWY45334.1]; B4U42_08005 [AWY45908.1]
GT51 (3): B4U42_08635 [AWY46018.1]; B4U42_07275 [AWY45771.1]; B4U42_02615 (MrcB) [AWY44952.1]
GT52 (1): B4U42_08290 [AWY45958.1]
GT56 (1): B4U42_02610 [AWY44951.1]
GT119 (2): B4U42_02280 [AWY44897.1]; B4U42_07905 (FtsW) [AWY45889.1]
GT120 (1): B4U42_02605 [AWY44950.1]
CE9 (1): B4U42_09760 [AWY46209.1]
CE11 (1): B4U42_07865 [AWY45881.1]
CBM48+GH13 (2): B4U42_07075 [AWY45734.1]; B4U42_07070 (GlgX) [AWY45733.1]
CBM50 (3): B4U42_00935 [AWY44673.1]; B4U42_09045 [AWY46092.1]; B4U42_00940 [AWY44674.1]

This is Glaesserella parasuis 29755.